Methionine Metabolism in Actinoplanes philippinensis DSM 43019
Subsystem of EMBL GEMs Actinoplanes philippinensis DSM 43019, a genome-scale metabolic model of Actinoplanes philippinensis DSM 43019. It holds 22 reactions and 19 genes.
The model file names no subsystems; reactions are grouped by the subsystem or pathway that their identifiers have in BiGG, VMH, KEGG or MetaCyc, so a group may be only a fragment of its pathway.

reaction | equation | compartment | EC | gene rule | PMID
HSERTA: Homoserine O trans acetylase | Acetyl-CoA + L-Homoserine <-> CoA + O Acetyl L homoserine | cytosol | 2.3.1.31 | WP_093620988.1 or WP_093620989.1 | -
AHSERL2: O acetylhomoserine  thiol  lyase | Hydrogen sulfide + O Acetyl L homoserine -> Acetate + H+ + L-Homocysteine | cytosol | 2.5.1.49 | WP_093615930.1 or WP_093620988.1 | -
AHCi: Adenosylhomocysteinase | S-Adenosyl-L-homocysteine + H2O <-> Adenosine + L-Homocysteine | cytosol | 3.3.1.1 | WP_093618558.1 | -
CYSTS: Cystathionine beta synthase | L-Homocysteine + L-Serine -> L-Cystathionine + H2O | cytosol | 4.2.1.22 | WP_093618610.1 | -
CYSTGL: Cystathionine g lyase | L-Cystathionine + H2O -> 2-Oxobutanoate + L-Cysteine + Ammonium | cytosol | 4.4.1.1 | WP_093615930.1 | -
METB1: Metb1 | L-Cysteine + O Acetyl L homoserine -> Acetate + L-Cystathionine + H+ | cytosol | 2.5.1.48 | WP_093615930.1 | -
CYSTL: Cystathionine b-lyase | L-Cystathionine + H2O -> L-Homocysteine + Ammonium + Pyruvate | cytosol | 4.4.1.8 | WP_093618249.1 or WP_093620988.1 or WP_093621596.1 or WP_093621647.1 | -
HCYSMT: Homocysteine S-methyltransferase | S-Adenosyl-L-methionine + L-Homocysteine -> S-Adenosyl-L-homocysteine + H+ + L-Methionine | cytosol | 2.1.1.10 | WP_093619618.1 | -
AHCYSNS: S-adenosylhomocysteine nucleosidase | S-Adenosyl-L-homocysteine + H2O -> Adenine + S-Ribosyl-L-homocysteine | cytosol | 3.2.2.9 | WP_093609868.1 | -
CYTOM: Cytosine 5 methyltransferase | S-Adenosyl-L-methionine + Cytosine <-> S-Adenosyl-L-homocysteine + H+ + 5-Methylcytosine | cytosol | 2.1.1.37 | - | -
METAT: Methionine adenosyltransferase | ATP + H2O + L-Methionine -> S-Adenosyl-L-methionine + Phosphate + Diphosphate | cytosol | 2.5.1.6 | WP_093613812.1 | -
METGL: Methionine g lyase | H2O + L-Methionine -> 2-Oxobutanoate + Ammonium + Methanethiol | cytosol | 4.4.1.11 | WP_093615930.1 or WP_093621596.1 | -
METOX1s: Methionine oxidation (spontaneous) | Hydrogen peroxide + L-Methionine -> H2O + L-Methionine Sulfoxide | cytosol | - | none (spontaneous) | -
METSOXR1: L-methionine-S-oxide reductase | L-Methionine Sulfoxide + Reduced thioredoxin -> H2O + L-Methionine + Oxidized thioredoxin | cytosol | 1.8.4.14 | WP_093613616.1 or (WP_093617149.1 and WP_093618905.1) or (WP_093618905.1 and WP_093621472.1) | -
METOX2s: Methionine oxidation 2 (spontaneous) | Hydrogen peroxide + L-Methionine -> H2O + L-methionine-R-sulfoxide | cytosol | - | none (spontaneous) | -
METSOXR2: L-methionine-R-sulfoxide reductase | L-methionine-R-sulfoxide + Reduced thioredoxin -> H2O + L-Methionine + Oxidized thioredoxin | cytosol | 1.8.4.14 | WP_093619778.1 | -
METS: Methionine synthase | 5-Methyltetrahydrofolate + L-Homocysteine -> H+ + L-Methionine + 5,6,7,8-Tetrahydrofolate | cytosol | 2.1.1.13 | WP_093610185.1 or WP_093612064.1 or WP_093622180.1 | -
METS_1: METS | 5-Methyltetrahydrofolate + L-Homocysteine -> L-Methionine + 5,6,7,8-Tetrahydrofolate | cytosol | 2.1.1.13 | WP_093610185.1 | -
SHSL1: O-succinylhomoserine lyase (L-cysteine) | L-Cysteine + O-Succinyl-L-homoserine -> L-Cystathionine + H+ + Succinate | cytosol | 2.5.1.48 | WP_093615930.1 or WP_093620988.1 | -
HSST: Homoserine O-succinyltransferase | L-Homoserine + Succinyl-CoA -> CoA + O-Succinyl-L-homoserine | cytosol | 2.3.1.46 | - | -
SHSL2r: O-succinylhomoserine lyase (H2S) | Hydrogen sulfide + O-Succinyl-L-homoserine -> H+ + L-Homocysteine + Succinate | cytosol | 2.5.1.48 | WP_093615930.1 or WP_093620988.1 | -
SHSL4r: O succinylhomoserine lyase  elimination   reversible | H2O + O-Succinyl-L-homoserine -> 2-Oxobutanoate + H+ + Ammonium + Succinate | cytosol | 4.2.99.9 | WP_093615930.1 | -

Genes: WP_093618558.1, WP_093609868.1, WP_093615930.1, WP_093620988.1, WP_093618249.1, WP_093621596.1, WP_093621647.1, WP_093618610.1, WP_093619618.1, WP_093620989.1, WP_093613812.1, WP_093610185.1, WP_093612064.1, WP_093622180.1, WP_093613616.1, WP_093617149.1, WP_093618905.1, WP_093621472.1, WP_093619778.1